A KEGG organism pathway
Organism: Methanobacterium paludis (Prokaryotes > Archaea > Methanobacteriota > Methanobacterium)
The steps and any description are KEGG's general ones. This genome's genes are matched to them by orthology.

Genes:
  MSWAN_2273: Translation initiation factor 2 subunit alpha [K03237]
  MSWAN_1862: Translation initiation factor 2 subunit beta [K03238]
  MSWAN_1757: Translation initiation factor 2 subunit gamma [K03242]
  MSWAN_R0002: tRNA-Met [K14230]
  MSWAN_R0046: tRNA-Met [K14230]
  MSWAN_R0053: tRNA-Met [K14230]
  MSWAN_2246: Chaperone protein dnaK [K04043]
  MSWAN_0737: thermosome [K04077; EC 5.6.1.7]
  MSWAN_0898: thermosome [K04077; EC 5.6.1.7]

The pathway described above: Integrated stress response (ISR) signaling pathway - Methanobacterium paludis
KEGG pathway mew04156
Class: Cellular Processes > Cell growth and death
